Oxidative phosphorylation in Frankliniella occidentalis

Class: Energy metabolism. Proteins placed by automatic annotation (unreviewed entries).

Member: cytochrome-c oxidase (EC 7.1.1.9). Genes: COI (D2XEH4), D2XEL9, D2XEP0, D2XEQ4, I6NC86, CO1 (A0A0C4MLD1)
  4 Fe(II)-[cytochrome c] + O2 + 8 H(+)(in) = 4 Fe(III)-[cytochrome c] + 2 H2O + 4 H(+)(out) [RHEA:11436]
Other members. Genes: LOC113202241 (A0A6J1RUY0), LOC113202228 (A0A6J1RZZ9), LOC113204162 (A0A6J1S1U7), LOC113209903 (A0A6J1SRD0)
